A KEGG organism pathway
Organism: Larus michahellis (yellow-legged gull) (Eukaryotes > Animals > Birds > other Neoaves)
The steps and any description are KEGG's general ones. This genome's genes are matched to them by orthology.
Only part of this genome's gene assignments is listed here.

## Reaction sequence 1 (genes listed for only part of it)
1) L-Methionine => S-Adenosyl-L-methionine. Orthophosphate + Diphosphate + S-Adenosyl-L-methionine <=> ATP + L-Methionine + H2O (R00177, EC 2.5.1.6). Catalysed by S-adenosylmethionine synthetase: MAT2A (141733310), 141735804, MAT1A (141744565), MAT2B (141749827).
2) S-Adenosyl-L-methionine => S-Adenosylmethioninamine. S-Adenosyl-L-methionine + H+ <=> S-Adenosylmethioninamine + CO2 (R00178, EC 4.1.1.50). Catalysed by S-adenosylmethionine decarboxylase: AMD1 (141741078).
3) S-Adenosylmethioninamine => 5'-Methylthioadenosine. S-Adenosylmethioninamine + Putrescine <=> 5'-Methylthioadenosine + Spermidine (R01920, EC 2.5.1.16). Catalysed by spermidine synthase: SRM (141751945).
4) 5'-Methylthioadenosine => 5-Methylthio-D-ribose. Reaction R01401.
5) 5-Methylthio-D-ribose => S-Methyl-5-thio-D-ribose 1-phosphate. Reaction R04143.
* Alternative to steps 4-5: 5'-Methylthioadenosine => S-Methyl-5-thio-D-ribose 1-phosphate. 5'-Methylthioadenosine + Orthophosphate <=> Adenine + S-Methyl-5-thio-D-ribose 1-phosphate (R01402, EC 2.4.2.28). Catalysed by 5'-methylthioadenosine phosphorylase: MTAP (141736403).
6) S-Methyl-5-thio-D-ribose 1-phosphate <=> S-Methyl-5-thio-D-ribulose 1-phosphate (R04420, EC 5.3.1.23). Catalysed by methylthioribose-1-phosphate isomerase: MRI1 (141734856).
7) S-Methyl-5-thio-D-ribulose 1-phosphate => 2,3-Diketo-5-methylthiopentyl-1-phosphate. S-Methyl-5-thio-D-ribulose 1-phosphate <=> 2,3-Diketo-5-methylthiopentyl-1-phosphate + H2O (R07392, EC 4.2.1.109). Catalysed by methylthioribulose-1-phosphate dehydratase: APIP (141742315).
8) 2,3-Diketo-5-methylthiopentyl-1-phosphate => 2-Hydroxy-3-keto-5-methylthiopentenyl-1-phosphate. Reaction R07393.
9) 2-Hydroxy-3-keto-5-methylthiopentenyl-1-phosphate => 1,2-Dihydroxy-5-(methylthio)pent-1-en-3-one. Reaction R07394.
10) 1,2-Dihydroxy-5-(methylthio)pent-1-en-3-one => 4-Methylthio-2-oxobutanoic acid. 1,2-Dihydroxy-5-(methylthio)pent-1-en-3-one + Oxygen <=> 4-Methylthio-2-oxobutanoic acid + Formate (R07364, EC 1.13.11.54). Catalysed by 1,2-dihydroxy-3-keto-5-methylthiopentene dioxygenase: ADI1 (141741309).
11) 4-Methylthio-2-oxobutanoic acid => L-Methionine. 4-Methylthio-2-oxobutanoic acid + L-Glutamate <=> L-Methionine + 2-Oxoglutarate (R07396, EC 2.6.1.5). Catalysed by tyrosine aminotransferase: TAT (141741673).

## Reaction sequence 2 (genes listed for only part of it)
1) L-Methionine => S-Adenosyl-L-methionine. Reaction R00177 (MAT2A, 141735804, MAT1A, MAT2B), as in step 1 of reaction sequence 1.
2) S-Adenosyl-L-methionine => S-Adenosyl-L-homocysteine. S-Adenosyl-L-methionine + DNA cytosine <=> S-Adenosyl-L-homocysteine + 5-Methylcytosine in DNA (R04858, EC 2.1.1.37). Catalysed by DNA (cytosine-5)-methyltransferase 1: DNMT1 (141734870); DNA (cytosine-5)-methyltransferase 3: DNMT3A (141741479).
3) S-Adenosyl-L-homocysteine => L-Homocysteine. S-Adenosyl-L-homocysteine + H2O <=> Adenosine + L-Homocysteine (R00192, EC 3.13.2.1). Catalysed by adenosylhomocysteinase: AHCYL1 (141733576), AHCYL2 (141738050), AHCY (141750298).
4) L-Serine + L-Homocysteine => L-Cystathionine. Reaction R01290.

## Further reactions
* L-Cystathionine => L-Homocysteine. L-Cystathionine + H2O <=> L-Homocysteine + Ammonia + Pyruvate (R01286, EC 4.4.1.13). Catalysed by kynurenine---oxoglutarate transaminase / cysteine-S-conjugate beta-lyase / glutamine---phenylpyruvate transaminase: KYAT3 (141747966), KYAT1 (141751804).
* L-Homocysteine => L-Methionine. 5-Methyltetrahydrofolate + L-Homocysteine <=> Tetrahydrofolate + L-Methionine (R00946, EC 2.1.1.13). Catalysed by 5-methyltetrahydrofolate--homocysteine methyltransferase: MTR (141740775).
* 4-Methylthio-2-oxobutanoic acid => L-Methionine. L-Methionine + H2O + Oxygen <=> 4-Methylthio-2-oxobutanoic acid + Ammonia + Hydrogen peroxide (R00648, EC 1.4.3.2). Catalysed by L-amino-acid oxidase: IL4I1 (141735139).
* S-Adenosyl-L-methionine => S-Adenosyl-L-homocysteine. S-Adenosyl-L-methionine + Glycine <=> S-Adenosyl-L-homocysteine + Sarcosine (R00367, EC 2.1.1.20). Catalysed by glycine N-methyltransferase: GNMT (141740310).
* S-Adenosylmethioninamine => 5'-Methylthioadenosine. S-Adenosylmethioninamine + Spermidine <=> 5'-Methylthioadenosine + Spermine (R02869, EC 2.5.1.22). Catalysed by spermine synthase: SMS (141750208).
* 1,2-Dihydroxy-5-(methylthio)pent-1-en-3-one => 3-(Methylthio)propanoate. 1,2-Dihydroxy-5-(methylthio)pent-1-en-3-one + Oxygen <=> 3-(Methylthio)propanoate + Formate + CO (R07363, EC 1.13.11.53). Catalysed by 1,2-dihydroxy-3-keto-5-methylthiopentene dioxygenase: ADI1.
* L-Homocysteine => L-Methionine. Betaine + L-Homocysteine <=> N,N-Dimethylglycine + L-Methionine (R02821, EC 2.1.1.5). Catalysed by betaine-homocysteine S-methyltransferase: 141736487.
* 2-Oxobutanoate <=> (S)-2-Aminobutanoate. (S)-2-Aminobutanoate + 2-Oxoglutarate <=> 2-Oxobutanoate + L-Glutamate (R10991, EC 2.6.1.42). Catalysed by branched-chain amino acid aminotransferase: BCAT1 (141742815).
* (S)-2-Aminobutanoate => gamma-L-Glutamyl-L-2-aminobutyrate. ATP + L-Glutamate + (S)-2-Aminobutanoate <=> ADP + Orthophosphate + gamma-L-Glutamyl-L-2-aminobutyrate (R10993, EC 6.3.2.2). Catalysed by glutamate---cysteine ligase catalytic subunit: GCLC (141741269); glutamate---cysteine ligase regulatory subunit: GCLM (141748060).
* gamma-L-Glutamyl-L-2-aminobutyrate => Ophthalmate. ATP + gamma-L-Glutamyl-L-2-aminobutyrate + Glycine <=> ADP + Orthophosphate + Ophthalmate (R10994, EC 6.3.2.3). Catalysed by glutathione synthase: GSS (141750438).
* 2-Oxobutanoate <=> (S)-2-Aminobutanoate. L-Alanine + 2-Oxobutanoate <=> Pyruvate + (S)-2-Aminobutanoate (R10992, EC 2.6.1.44). Catalysed by alanine-glyoxylate transaminase / (R)-3-amino-2-methylpropionate-pyruvate transaminase: AGXT2 (141736112).
* L-Cysteine <=> Pyruvate. L-Cysteine + H2O <=> Hydrogen sulfide + Pyruvate + Ammonia (R00782, EC 4.4.1.13). Catalysed by kynurenine---oxoglutarate transaminase / cysteine-S-conjugate beta-lyase / glutamine---phenylpyruvate transaminase: KYAT3, KYAT1.
* L-Cysteine => 3-Sulfino-L-alanine. L-Cysteine + Oxygen <=> 3-Sulfino-L-alanine (R00893, EC 1.13.11.20). Catalysed by cysteine dioxygenase: CDO1 (141736282).
* 3-Sulfino-L-alanine => 3-Sulfinylpyruvate. 3-Sulfino-L-alanine + 2-Oxoglutarate <=> 3-Sulfinylpyruvate + L-Glutamate (R02619, EC 2.6.1.1). Catalysed by aspartate aminotransferase, cytoplasmic: GOT1 (141745040); aspartate aminotransferase, mitochondrial: GOT2 (141741995).
* L-Cysteine <=> Mercaptopyruvate. L-Cysteine + 2-Oxoglutarate <=> Mercaptopyruvate + L-Glutamate (R00895, EC 2.6.1.3). Catalysed by cysteine transaminase: CISD1 (141745099).
* Mercaptopyruvate => 3-Mercaptolactate. 3-Mercaptolactate + NAD+ <=> Mercaptopyruvate + NADH + H+ (R03104, EC 1.1.1.27). Catalysed by L-lactate dehydrogenase: LDHA (141742734), LDHB (141743188).
* Mercaptopyruvate => Pyruvate. Mercaptopyruvate + Thioredoxin <=> Hydrogen sulfide + Pyruvate + Thioredoxin disulfide (R03105, EC 2.8.1.2). Catalysed by thiosulfate/3-mercaptopyruvate sulfurtransferase: MPST (141740656), 141740695.
* L-Cysteine <=> Mercaptopyruvate. L-Cysteine + 2-Oxoglutarate <=> Mercaptopyruvate + Glutamate (R00896, EC 2.6.1.1). Catalysed by aspartate aminotransferase, cytoplasmic: GOT1; aspartate aminotransferase, mitochondrial: GOT2.
* L-Cysteate <=> 3-Sulfopyruvate. L-Cysteate + 2-Oxoglutarate <=> 3-Sulfopyruvate + L-Glutamate (R02433, EC 2.6.1.1). Catalysed by aspartate aminotransferase, cytoplasmic: GOT1; aspartate aminotransferase, mitochondrial: GOT2.
* L-Cystine => Thiocysteine. L-Cystine + H2O <=> Pyruvate + Ammonia + Thiocysteine (R02408, EC 4.4.1.13). Catalysed by kynurenine---oxoglutarate transaminase / cysteine-S-conjugate beta-lyase / glutamine---phenylpyruvate transaminase: KYAT3, KYAT1.
* L-Serine => Dehydroalanine. L-Serine <=> Dehydroalanine + H2O (R00590, EC 4.3.1.17). Catalysed by L-serine/L-threonine ammonia-lyase: SDSL (141750696).
* O-Phospho-L-serine <=> 3-Phosphonooxypyruvate. O-Phospho-L-serine + 2-Oxoglutarate <=> 3-Phosphonooxypyruvate + L-Glutamate (R04173, EC 2.6.1.52). Catalysed by phosphoserine aminotransferase: PSAT1 (141736166).
* 3-Phosphonooxypyruvate <=> 3-Phospho-D-glycerate. 3-Phospho-D-glycerate + NAD+ <=> 3-Phosphonooxypyruvate + NADH + H+ (R01513, EC 1.1.1.95). Catalysed by D-3-phosphoglycerate dehydrogenase / 2-oxoglutarate reductase: PHGDH (141747717).
* (2R)-3-Sulfolactate <=> 3-Sulfopyruvate. (2R)-3-Sulfolactate + NAD+ <=> 3-Sulfopyruvate + NADH + H+ (R07136, EC 1.1.1.37). Catalysed by malate dehydrogenase: MDH1 (141740450); malate dehydrogenase: MDH2 (141746907).

This pathway is Cysteine and methionine metabolism - Larus michahellis (yellow-legged gull).
KEGG pathway lmic00270
Class: Metabolism > Amino acid metabolism
